Complex: Predicted complex CHSY1-CHSY3
Organism: Homo sapiens
Complex Portal accession: CPX-13615

Components:
CHSY3 (Chondroitin sulfate synthase 3, UniProt Q70JA7)
CHSY1 (Chondroitin sulfate synthase 1, UniProt Q86X52)

hu.MAP: huMAP3_03662.1
Evidence: machine learning method evidence used in automatic assertion (ECO:0008004)